DUMP biosynthesis in Legionella lansingensis

Class: Pyrimidine metabolism. Proteins placed by automatic annotation (unreviewed entries).

Sub-pathway: dUMP from dCTP (dUTP route)
Step 1 of 2: dCTP deaminase (EC 3.5.4.13). Genes: dcd (Llan_1103, A0A0W0VRH7)
  dCTP + H2O + H(+) = dUTP + NH4(+) [RHEA:22680]
Step 2 of 2: dUTP diphosphatase (EC 3.6.1.23). Genes: dut (Llan_2470, A0A0W0VES7)
  dUTP + H2O = dUMP + diphosphate + H(+) [RHEA:10248]
